Organism: Zea mays
Source: PlantRegMap
Method: promoter motif matches that lie in conserved elements or pass the FunTFBS conservation filter

Targets with a functional binding site (FunTFBS) (10):
GRMZM2G082257, GRMZM2G029058, GRMZM2G088874, GRMZM2G088501, GRMZM2G327427, GRMZM2G419328, GRMZM2G172602, GRMZM2G460012, GRMZM2G159926, GRMZM2G005954

Targets with a motif in a conserved element (35):
AC194341.4_FG002, GRMZM2G011520, AC225185.3_FG004, GRMZM2G115660, GRMZM2G010936, GRMZM2G072850, GRMZM2G169681, GRMZM2G060400, GRMZM5G867733, GRMZM2G071101, GRMZM2G043489, AC217499.3_FG001, GRMZM2G011213, GRMZM2G366584, GRMZM2G168690, GRMZM2G134982, GRMZM2G144081, GRMZM2G074824, GRMZM2G118714, GRMZM2G310321, GRMZM2G445684, GRMZM2G053898, GRMZM2G078409, GRMZM2G019060, GRMZM5G822591,
GRMZM2G136803, GRMZM2G162598, GRMZM5G886952, GRMZM2G085236, GRMZM2G024733, GRMZM2G081406, GRMZM2G090842, GRMZM2G549274, AC207107.4_FG002, GRMZM2G130558

Regulon: GRMZM5G813651 targets
Family: NAC
